Glycine, serine, alanine, and threonine metabolism in Haliscomenobacter hydrossis DSM 1100
Subsystem of EMBL GEMs Haliscomenobacter hydrossis DSM 1100, a genome-scale metabolic model of Haliscomenobacter hydrossis DSM 1100. It holds 3 reactions and 2 genes.
The model file names no subsystems; reactions are grouped by the subsystem or pathway that their identifiers have in BiGG, VMH, KEGG or MetaCyc, so a group may be only a fragment of its pathway.

- L-2-Amino-3-oxobutanoate + CoA => Acetyl-CoA + Glycine in the cytosol. Glycine C acetyltransferase  irreversible (EC 2.3.1.37), encoded by WP_013763315.1.
- L-Allo-threonine => Acetaldehyde + Glycine in the cytosol. L-allo-Threonine Aldolase (EC 4.1.2.5), encoded by WP_013765131.1.
- L-Threonine => Acetaldehyde + Glycine in the cytosol. Threonine aldolase (EC 4.1.2.5), encoded by WP_013765131.1.